A KEGG organism pathway
Organism: Cyanobium sp. NIES-981 (Prokaryotes > Bacteria > Cyanobacteriota > Cyanobium)
Genes are placed on KEGG's reference pathway by orthology. The organism may not use every step.

[Reaction sequence 1]
1) Sulfate <=> Adenylyl sulfate. ATP + Sulfate <=> Diphosphate + Adenylyl sulfate (R00529, EC 2.7.7.4). Catalysed by sulfate adenylyltransferase: sat (CBM981_1925).
2) Adenylyl sulfate => 3'-Phosphoadenylyl sulfate. ATP + Adenylyl sulfate <=> ADP + 3'-Phosphoadenylyl sulfate (R00509, EC 2.7.1.25). Catalysed by adenylylsulfate kinase: cysC (CBM981_3193).
3) 3'-Phosphoadenylyl sulfate => Sulfite. Thioredoxin + 3'-Phosphoadenylyl sulfate <=> Thioredoxin disulfide + Sulfite + Adenosine 3',5'-bisphosphate (R02021, EC 1.8.4.8). Catalysed by phosphoadenosine phosphosulfate reductase: cysH (CBM981_3060).
4) Sulfite <=> Hydrogen sulfide. Hydrogen sulfide + 6 Oxidized ferredoxin + 3 H2O <=> Sulfite + 6 Reduced ferredoxin + 6 H+ (R00859, EC 1.8.7.1). Catalysed by sulfite reductase (ferredoxin): sir (CBM981_0623).

[Reaction sequence 2]
1) L-Serine => O-Acetyl-L-serine. L-Serine + Acetyl-CoA <=> O-Acetyl-L-serine + CoA (R00586, EC 2.3.1.30). Catalysed by serine O-acetyltransferase: cysE (CBM981_2315).
2) O-Acetyl-L-serine + Hydrogen sulfide => L-Cysteine. O-Acetyl-L-serine + Hydrogen sulfide <=> L-Cysteine + Acetate (R00897, EC 2.5.1.47). Catalysed by cysteine synthase: cysK (CBM981_0192), CBM981_2286.

[Further reactions]
- Sulfate <=> Adenylyl sulfate. ADP + Sulfate <=> Orthophosphate + Adenylyl sulfate (R00530, EC 2.7.7.5). Catalysed by sulfate adenylyltransferase (ADP) / ATP adenylyltransferase: CBM981_0573.
- 3'-Phosphoadenylyl sulfate => Adenylyl sulfate. 3'-Phosphoadenylyl sulfate + H2O <=> Adenylyl sulfate + Orthophosphate (R00508, EC 3.1.3.7). Catalysed by 3'(2'), 5'-bisphosphate nucleotidase: cysQ (CBM981_1512).
- Hydrogen sulfide => Polysulfide. n Hydrogen sulfide + n Quinone <=> Polysulfide + n Hydroquinone (R10152, EC 1.8.5.4). Catalysed by sulfide:quinone oxidoreductase: CBM981_1033, CBM981_1056.
- L-Homoserine => O-Succinyl-L-homoserine. Succinyl-CoA + L-Homoserine <=> CoA + O-Succinyl-L-homoserine (R01777, EC 2.3.1.46). Catalysed by homoserine O-acetyltransferase/O-succinyltransferase: CBM981_0308.

[Other genes on the map]
- sbpA (CBM981_1529): Sulfate-binding protein [K23163]
- cysU (CBM981_1532): sulfate/thiosulfate transporter subunit; membrane component of ABC superfamily [K02046]
- cysW (CBM981_1533): sulfate/thiosulfate transporter subunit; membrane component of ABC superfamily [K02047]
- cysA (CBM981_1531): Sulfate/thiosulfate import ATP-binding protein CysA [K02045; EC 7.3.2.3]

Name of this pathway: Sulfur metabolism - Cyanobium sp. NIES-981
KEGG pathway cyi00920
Class: Metabolism > Energy metabolism

[Modules complete in this genome]
- Cysteine biosynthesis, serine => cysteine (M00021)
- Assimilatory sulfate reduction, sulfate => H2S (M00176)
